mRNA Editing: A to I Conversion

Organism: Gallus gallus
Source: Reactome R-GGA-75064; GO: adenosine to inosine editing (GO:0006382)

Inferred computationally, by protein orthology, from the curated human pathway; names of forms and residue numbers follow that pathway's proteins.

PMID: 11406411, 12446660, 8943218, 12045112, 1747369

Part of: mRNA Editing
Child pathways:
- Formation of editosomes by ADAR proteins
- C6 deamination of adenosine

Members (sub-pathways included) (2): ADAR, ADARB1